UDP-alpha-D-xylose biosynthesis in Cyanidioschyzon merolae strain 10D

Class: Nucleotide-sugar biosynthesis. Proteins placed by automatic annotation (unreviewed entries).

Sub-pathway: UDP-alpha-D-xylose from UDP-alpha-D-glucuronate
Step 1 of 1: UDP-glucuronate decarboxylase (EC 4.1.1.35). Genes: CYME_CME136C (M1VFN2)
  UDP-alpha-D-glucuronate + H(+) = UDP-alpha-D-xylose + CO2 [RHEA:23916]
